1-deoxy-D-xylulose 5-phosphate biosynthesis in Enterovirga aerilata

Class: Metabolic intermediate biosynthesis. Proteins placed by automatic annotation (unreviewed entries).

Sub-pathway: 1-deoxy-D-xylulose 5-phosphate from D-glyceraldehyde 3-phosphate and pyruvate
Step 1 of 1: 1-deoxy-D-xylulose-5-phosphate synthase (EC 2.2.1.7). Genes: dxs (HJG44_05390, A0A849HXJ7)
  D-glyceraldehyde 3-phosphate + pyruvate + H(+) = 1-deoxy-D-xylulose 5-phosphate + CO2 [RHEA:12605]
